Pathway: Bacterial chemotaxis - Pandoraea vervacti
KEGG pathway pve02030
Organism: Pandoraea vervacti (Prokaryotes > Bacteria > Betaproteobacteria > Pandoraea)
Derived from the reference map by orthology, which does not show that the pathway is active here.
Class: Cellular Processes > Cell motility

Interactions and regulation (reference wiring, genes placed by orthology):
UC34_24125 [cheA] activates UC34_05395 [cheY]/UC34_24085 [cheY]/UC34_24130 [cheY] and UC34_24090 [cheB] by phosphorylation.
UC34_24090 [cheB] activates and inhibits UC34_00260 [mcp] group (UC34_00260 [mcp], UC34_03195 [mcp], UC34_05635 [mcp], UC34_10230 [mcp], UC34_15900 [mcp], UC34_21065 [mcp], UC34_22130 [mcp], UC34_24105 [mcp], UC34_12735 [tsr], UC34_13570 [tsr], UC34_14545 [tsr], UC34_24110 [tsr]) and UC34_24115 [aer] by demethylation.
UC34_24115 [aer] activates the complex of UC34_22145 [cheW]/UC34_24120 [cheW] + UC34_24125 [cheA].
UC34_00260 [mcp] group activates the complex of UC34_22145 [cheW]/UC34_24120 [cheW] + UC34_24125 [cheA].
UC34_05395 [cheY]/UC34_24085 [cheY]/UC34_24130 [cheY] acts indirectly on the complex of UC34_23960 [fliN] + UC34_23955 [fliM] + UC34_23925 [fliG].
The complex of UC34_23960 [fliN] + UC34_23955 [fliM] + UC34_23925 [fliG] acts indirectly on the complex of UC34_24140 [motA] + motB.
UC34_22140 [cheD]/UC34_24095 [cheD] activates UC34_00260 [mcp] group and UC34_24115 [aer].
UC34_22135 [cheR]/UC34_24100 [cheR] activates and inhibits UC34_00260 [mcp] group and UC34_24115 [aer] by methylation.
UC34_24080 [cheZ] inhibits UC34_05395 [cheY]/UC34_24085 [cheY]/UC34_24130 [cheY] by dephosphorylation.
UC34_23960 [fliN] inhibits UC34_05395 [cheY]/UC34_24085 [cheY]/UC34_24130 [cheY] by dephosphorylation.
Dipeptide activates UC34_01515 [dppA]/UC34_15850 [dppA].
Serine activates UC34_12735 [tsr] group (UC34_12735 [tsr], UC34_13570 [tsr], UC34_14545 [tsr], UC34_24110 [tsr]).
UC34_12735 [tsr] group activates the complex of UC34_22145 [cheW]/UC34_24120 [cheW] + UC34_24125 [cheA].

Genes:
UC34_00260: chemotaxis protein [K03406]
UC34_03195: chemotaxis protein [K03406]
UC34_05635: chemotaxis protein [K03406]
UC34_10230: chemotaxis protein [K03406]
UC34_15900: chemotaxis protein [K03406]
UC34_21065: hypothetical protein [K03406]
UC34_22130: chemotaxis protein [K03406]
UC34_24105: hypothetical protein [K03406]
UC34_12735: hypothetical protein [K05874]
UC34_13570: chemotaxis protein [K05874]
UC34_14545: hypothetical protein [K05874]
UC34_24110: hypothetical protein [K05874]
UC34_24115: hypothetical protein [K03776]
UC34_01515: peptide ABC transporter substrate-binding protein [K12368]
UC34_15850: peptide ABC transporter substrate-binding protein [K12368]
UC34_24125: chemotaxis protein CheA [K03407; EC 2.7.13.3]
UC34_22145: hypothetical protein [K03408]
UC34_24120: chemotaxis protein CheW [K03408]
UC34_05395: two-component system response regulator [K03413]
UC34_24085: two-component system response regulator [K03413]
UC34_24130: two-component system response regulator [K03413]
UC34_24080: protein phosphatase CheZ [K03414]
UC34_24090: chemotaxis response regulator protein-glutamate methylesterase [K03412; EC 3.1.1.61, 3.5.1.44]
UC34_22140: hypothetical protein [K03411; EC 3.5.1.44]
UC34_24095: chemotaxis protein CheD [K03411; EC 3.5.1.44]
UC34_22135: chemotaxis protein [K00575; EC 2.1.1.80]
UC34_24100: chemotaxis protein CheR [K00575; EC 2.1.1.80]
UC34_23925: flagellar motor switch protein FliG [K02410]
UC34_23955: flagellar motor switch protein FliM [K02416]
UC34_23960: flagellar motor switch protein FliN [K02417]
UC34_24140: flagellar motor stator protein MotA [K02556]
motB (UC34_24135): flagellar motor protein MotB [K02557]
